RNA polymerase in Rathayibacter toxicus 70137

Genome GCF_000875675.1 (Actinomycetota); 7 of 16 orthologous groups present.

- RpoA, DNA-directed RNA polymerase, alpha subunit/40 kD subunit (COG0202): TI83_RS02840 (WP_027692558.1, 328 aa)
- RpoB, DNA-directed RNA polymerase, beta subunit/140 kD subunit (COG0085): TI83_RS02625 (WP_027692597.1, 1163 aa)
- RpoC, DNA-directed RNA polymerase, beta' subunit/160 kD subunit (COG0086): TI83_RS02630 (WP_027692596.1, 1299 aa)
- RpoD, DNA-directed RNA polymerase, sigma subunit (sigma70/sigma32) (COG0568): TI83_RS06240 (WP_027691330.1, 426 aa)
- RpoE, DNA-directed RNA polymerase specialized sigma subunit, sigma24 family (COG1595): TI83_RS02430 (WP_051210351.1, 182 aa), TI83_RS03200 (WP_027692500.1, 186 aa), TI83_RS08540 (WP_269430898.1, 274 aa), TI83_RS10735 (WP_052493470.1, 603 aa)
- RpoZ, DNA-directed RNA polymerase, subunit K/omega (COG1758): TI83_RS07050 (WP_027691475.1, 84 aa)
- FliA, DNA-directed RNA polymerase specialized sigma subunit (COG1191): TI83_RS04290 (WP_046521593.1, 299 aa)
Not found in this genome: RpoE (COG3343), RpoEps (COG5503), RpoF (COG1460), RpoN (COG1508), RPB5 (COG2012), RPB7 (COG1095), RPB9 (COG1594), RPB11 (COG1761), RPC10 (COG1996)
